Enzyme classification > EC_2 transferases
Secale cereale, MapMan bin assignment (PLAZA 5.0)

Identifier: 50.2
Parent bin: Enzyme classification
Child terms with annotated genes: Enzyme classification > EC_2 transferases > EC_2.1 transferase transferring one-carbon group (109); Enzyme classification > EC_2 transferases > EC_2.2 transferase transferring aldehyde or ketonic group (1); Enzyme classification > EC_2 transferases > EC_2.3 acyltransferase (229); Enzyme classification > EC_2 transferases > EC_2.4 glycosyltransferase (420); Enzyme classification > EC_2 transferases > EC_2.5 transferase transferring alkyl or aryl group, other than methyl group (11); Enzyme classification > EC_2 transferases > EC_2.7 transferase transferring phosphorus-containing group (445); Enzyme classification > EC_2 transferases > EC_2.8 transferase transferring sulfur-containing group (62)

Enzyme classification > EC_2 transferases > EC_2.1 transferase transferring one-carbon group (109):
GWHGASIY036248, GWHGASIY027073, GWHGASIY035052, GWHGASIY020471, GWHGASIY010649, GWHGASIY043253, GWHGASIY030602, GWHGASIY034995, GWHGASIY043391, GWHGASIY030601, GWHGASIY000798, GWHGASIY042519, GWHGASIY041732, GWHGASIY030081, GWHGASIY026511, GWHGASIY000796, GWHGASIY005547, GWHGASIY013245, GWHGASIY018686, GWHGASIY041542, GWHGASIY034558, GWHGASIY020812, GWHGASIY001521, GWHGASIY025942, GWHGASIY041665,
GWHGASIY025946, GWHGASIY021932, GWHGASIY043894, GWHGASIY015630, GWHGASIY005143, GWHGASIY036192, GWHGASIY041652, GWHGASIY034432, GWHGASIY042142, GWHGASIY022559, GWHGASIY012974, GWHGASIY012973, GWHGASIY020470, GWHGASIY027792, GWHGASIY036412, GWHGASIY011875, GWHGASIY012050, GWHGASIY020372, GWHGASIY017150, GWHGASIY020336, GWHGASIY034559, GWHGASIY041670, GWHGASIY000799, GWHGASIY021930, GWHGASIY003221,
GWHGASIY000795, GWHGASIY004356, GWHGASIY020675, GWHGASIY033020, GWHGASIY042234, GWHGASIY014255, GWHGASIY018685, GWHGASIY025959, GWHGASIY034049, GWHGASIY017120, GWHGASIY017409, GWHGASIY034533, GWHGASIY010150, GWHGASIY013077, GWHGASIY037692, GWHGASIY034567, GWHGASIY020814, GWHGASIY030355, GWHGASIY030459, GWHGASIY033704, GWHGASIY043251, GWHGASIY000797, GWHGASIY018684, GWHGASIY029048, GWHGASIY001522,
GWHGASIY022602, GWHGASIY024641, GWHGASIY017119, GWHGASIY007092, GWHGASIY041729, GWHGASIY036247, GWHGASIY005899, GWHGASIY004358, GWHGASIY005144, GWHGASIY036182, GWHGASIY017100, GWHGASIY042523, GWHGASIY013089, GWHGASIY020979, GWHGASIY000257, GWHGASIY017542, GWHGASIY043456, GWHGASIY034436, GWHGASIY027001, GWHGASIY035308, GWHGASIY016902, GWHGASIY028306, GWHGASIY000261, GWHGASIY010035, GWHGASIY017101,
GWHGASIY018683, GWHGASIY041544, GWHGASIY030599, GWHGASIY042301, GWHGASIY041735, GWHGASIY034059, GWHGASIY030972, GWHGASIY036430, GWHGASIY012972

Enzyme classification > EC_2 transferases > EC_2.2 transferase transferring aldehyde or ketonic group (1):
- GWHGASIY039340

Enzyme classification > EC_2 transferases > EC_2.3 acyltransferase (229):
GWHGASIY010164, GWHGASIY036100, GWHGASIY020954, GWHGASIY042766, GWHGASIY011399, GWHGASIY022420, GWHGASIY036501, GWHGASIY030318, GWHGASIY029407, GWHGASIY021358, GWHGASIY011401, GWHGASIY006746, GWHGASIY009651, GWHGASIY041728, GWHGASIY023453, GWHGASIY008730, GWHGASIY003484, GWHGASIY037320, GWHGASIY042781, GWHGASIY035974, GWHGASIY041731, GWHGASIY028154, GWHGASIY027382, GWHGASIY020817, GWHGASIY018315,
GWHGASIY022016, GWHGASIY016197, GWHGASIY009877, GWHGASIY013580, GWHGASIY038254, GWHGASIY036352, GWHGASIY011673, GWHGASIY025380, GWHGASIY039956, GWHGASIY030152, GWHGASIY009532, GWHGASIY026295, GWHGASIY037519, GWHGASIY024642, GWHGASIY039816, GWHGASIY030239, GWHGASIY018459, GWHGASIY002633, GWHGASIY000067, GWHGASIY022422, GWHGASIY002154, GWHGASIY021364, GWHGASIY013306, GWHGASIY041620, GWHGASIY027619,
GWHGASIY021281, GWHGASIY014282, GWHGASIY012375, GWHGASIY014040, GWHGASIY022835, GWHGASIY011758, GWHGASIY013744, GWHGASIY022156, GWHGASIY000863, GWHGASIY011203, GWHGASIY013319, GWHGASIY021378, GWHGASIY037651, GWHGASIY042097, GWHGASIY041565, GWHGASIY042588, GWHGASIY006496, GWHGASIY041036, GWHGASIY018479, GWHGASIY041508, GWHGASIY033575, GWHGASIY022819, GWHGASIY021473, GWHGASIY022834, GWHGASIY032794,
GWHGASIY039553, GWHGASIY011674, GWHGASIY043041, GWHGASIY041509, GWHGASIY000231, GWHGASIY013412, GWHGASIY018533, GWHGASIY011661, GWHGASIY018457, GWHGASIY028413, GWHGASIY000056, GWHGASIY027630, GWHGASIY037115, GWHGASIY034774, GWHGASIY039813, GWHGASIY043068, GWHGASIY023621, GWHGASIY041736, GWHGASIY011188, GWHGASIY021282, GWHGASIY018529, GWHGASIY016480, GWHGASIY001088, GWHGASIY039674, GWHGASIY003649,
GWHGASIY018039, GWHGASIY021359, GWHGASIY000230, GWHGASIY000993, GWHGASIY041979, GWHGASIY033316, GWHGASIY006035, GWHGASIY011680, GWHGASIY021719, GWHGASIY039957, GWHGASIY000058, GWHGASIY015307, GWHGASIY042973, GWHGASIY030584, GWHGASIY027254, GWHGASIY017897, GWHGASIY032567, GWHGASIY021727, GWHGASIY022742, GWHGASIY030317, GWHGASIY000941, GWHGASIY011671, GWHGASIY012772, GWHGASIY033322, GWHGASIY040183,
GWHGASIY021869, GWHGASIY021357, GWHGASIY026353, GWHGASIY018458, GWHGASIY005101, GWHGASIY006240, GWHGASIY011660, GWHGASIY013949, GWHGASIY023069, GWHGASIY030594, GWHGASIY035750, GWHGASIY001535, GWHGASIY012483, GWHGASIY042472, GWHGASIY042056, GWHGASIY027632, GWHGASIY024640, GWHGASIY038742, GWHGASIY012677, GWHGASIY013948, GWHGASIY011675, GWHGASIY001315, GWHGASIY021475, GWHGASIY010530, GWHGASIY034157,
GWHGASIY041535, GWHGASIY027622, GWHGASIY018154, GWHGASIY037872, GWHGASIY027253, GWHGASIY011417, GWHGASIY022745, GWHGASIY000249, GWHGASIY001091, GWHGASIY000078, GWHGASIY023506, GWHGASIY043618, GWHGASIY018979, GWHGASIY042465, GWHGASIY022920, GWHGASIY020206, GWHGASIY001087, GWHGASIY001089, GWHGASIY016699, GWHGASIY006494, GWHGASIY014981, GWHGASIY012697, GWHGASIY035745, GWHGASIY013307, GWHGASIY041210,
GWHGASIY042087, GWHGASIY034305, GWHGASIY021706, GWHGASIY032308, GWHGASIY030817, GWHGASIY033317, GWHGASIY011198, GWHGASIY042086, GWHGASIY041730, GWHGASIY027805, GWHGASIY023505, GWHGASIY011670, GWHGASIY042685, GWHGASIY043341, GWHGASIY033252, GWHGASIY011395, GWHGASIY000551, GWHGASIY011100, GWHGASIY033217, GWHGASIY042105, GWHGASIY017558, GWHGASIY027381, GWHGASIY021361, GWHGASIY021720, GWHGASIY029641,
GWHGASIY042091, GWHGASIY037522, GWHGASIY000857, GWHGASIY032906, GWHGASIY023479, GWHGASIY042315, GWHGASIY011757, GWHGASIY041737, GWHGASIY043171, GWHGASIY029199, GWHGASIY009483, GWHGASIY027625, GWHGASIY022833, GWHGASIY034897, GWHGASIY031120, GWHGASIY010676, GWHGASIY002547, GWHGASIY032084, GWHGASIY021740, GWHGASIY037798, GWHGASIY006033, GWHGASIY002155, GWHGASIY036442, GWHGASIY021365, GWHGASIY012136,
GWHGASIY000060, GWHGASIY023068, GWHGASIY037517, GWHGASIY037518

Enzyme classification > EC_2 transferases > EC_2.4 glycosyltransferase (420):
GWHGASIY000006, GWHGASIY000007, GWHGASIY000080, GWHGASIY000156, GWHGASIY000158, GWHGASIY000504, GWHGASIY000680, GWHGASIY001158, GWHGASIY001204, GWHGASIY001439, GWHGASIY001525, GWHGASIY001526, GWHGASIY001540, GWHGASIY001772, GWHGASIY002437, GWHGASIY003444, GWHGASIY003551, GWHGASIY004045, GWHGASIY004161, GWHGASIY004162, GWHGASIY004379, GWHGASIY004390, GWHGASIY004774, GWHGASIY004780, GWHGASIY004782,
GWHGASIY004783, GWHGASIY004784, GWHGASIY004785, GWHGASIY004786, GWHGASIY004787, GWHGASIY005060, GWHGASIY005062, GWHGASIY005333, GWHGASIY005694, GWHGASIY005695, GWHGASIY005848, GWHGASIY005859, GWHGASIY005898, GWHGASIY005987, GWHGASIY005989, GWHGASIY006009, GWHGASIY006010, GWHGASIY006015, GWHGASIY006016, GWHGASIY006095, GWHGASIY006179, GWHGASIY006180, GWHGASIY006573, GWHGASIY006574, GWHGASIY006575,
GWHGASIY006777, GWHGASIY006909, GWHGASIY006971, GWHGASIY006974, GWHGASIY007137, GWHGASIY007218, GWHGASIY007274, GWHGASIY007336, GWHGASIY007752, GWHGASIY007770, GWHGASIY007932, GWHGASIY008469, GWHGASIY008552, GWHGASIY008553, GWHGASIY008761, GWHGASIY009104, GWHGASIY009107, GWHGASIY009194, GWHGASIY009443, GWHGASIY009494, GWHGASIY009605, GWHGASIY009720, GWHGASIY009727, GWHGASIY009740, GWHGASIY009769,
GWHGASIY009780, GWHGASIY009794, GWHGASIY010007, GWHGASIY010013, GWHGASIY010045, GWHGASIY010532, GWHGASIY010594, GWHGASIY010598, GWHGASIY010599, GWHGASIY010600, GWHGASIY010601, GWHGASIY010747, GWHGASIY010842, GWHGASIY010853, GWHGASIY010859, GWHGASIY010918, GWHGASIY010920, GWHGASIY011174, GWHGASIY011294, GWHGASIY011295, GWHGASIY011296, GWHGASIY011432, GWHGASIY011547, GWHGASIY012366, GWHGASIY012370,
GWHGASIY012372, GWHGASIY012379, GWHGASIY012381, GWHGASIY012709, GWHGASIY013011, GWHGASIY013063, GWHGASIY013078, GWHGASIY013079, GWHGASIY013090, GWHGASIY013103, GWHGASIY013227, GWHGASIY013228, GWHGASIY013519, GWHGASIY013530, GWHGASIY013532, GWHGASIY013708, GWHGASIY013818, GWHGASIY013820, GWHGASIY014008, GWHGASIY014010, GWHGASIY014013, GWHGASIY014014, GWHGASIY014016, GWHGASIY014017, GWHGASIY014018,
GWHGASIY014021, GWHGASIY014029, GWHGASIY014082, GWHGASIY014086, GWHGASIY015302, GWHGASIY015432, GWHGASIY015650, GWHGASIY015707, GWHGASIY015857, GWHGASIY015858, GWHGASIY015859, GWHGASIY015860, GWHGASIY015861, GWHGASIY015864, GWHGASIY015947, GWHGASIY016303, GWHGASIY016304, GWHGASIY016305, GWHGASIY016613, GWHGASIY016674, GWHGASIY016787, GWHGASIY017427, GWHGASIY017428, GWHGASIY017429, GWHGASIY017430,
GWHGASIY017438, GWHGASIY017608, GWHGASIY017785, GWHGASIY018262, GWHGASIY018309, GWHGASIY018453, GWHGASIY018454, GWHGASIY018465, GWHGASIY019291, GWHGASIY019396, GWHGASIY019440, GWHGASIY019581, GWHGASIY020367, GWHGASIY020450, GWHGASIY020462, GWHGASIY020588, GWHGASIY020595, GWHGASIY020596, GWHGASIY020601, GWHGASIY020604, GWHGASIY020747, GWHGASIY020776, GWHGASIY020781, GWHGASIY020854, GWHGASIY020966,
GWHGASIY021082, GWHGASIY021083, GWHGASIY021087, GWHGASIY021204, GWHGASIY021261, GWHGASIY021263, GWHGASIY021264, GWHGASIY021265, GWHGASIY021266, GWHGASIY021267, GWHGASIY021334, GWHGASIY021407, GWHGASIY021561, GWHGASIY021669, GWHGASIY021805, GWHGASIY021806, GWHGASIY021807, GWHGASIY021809, GWHGASIY021825, GWHGASIY021826, GWHGASIY021843, GWHGASIY021849, GWHGASIY022416, GWHGASIY022709, GWHGASIY022710,
GWHGASIY022711, GWHGASIY022714, GWHGASIY022735, GWHGASIY022746, GWHGASIY022845, GWHGASIY022910, GWHGASIY023126, GWHGASIY023130, GWHGASIY023165, GWHGASIY023378, GWHGASIY023497, GWHGASIY023498, GWHGASIY023503, GWHGASIY023705, GWHGASIY023706, GWHGASIY023721, GWHGASIY023722, GWHGASIY023725, GWHGASIY023726, GWHGASIY024190, GWHGASIY024389, GWHGASIY024390, GWHGASIY024393, GWHGASIY024395, GWHGASIY024619,
GWHGASIY025029, GWHGASIY025050, GWHGASIY025162, GWHGASIY025163, GWHGASIY025164, GWHGASIY025246, GWHGASIY025350, GWHGASIY025351, GWHGASIY025357, GWHGASIY025514, GWHGASIY025515, GWHGASIY025928, GWHGASIY026038, GWHGASIY026079, GWHGASIY026081, GWHGASIY026447, GWHGASIY026566, GWHGASIY026573, GWHGASIY026680, GWHGASIY026682, GWHGASIY026701, GWHGASIY026750, GWHGASIY027014, GWHGASIY027261, GWHGASIY027262,
GWHGASIY027297, GWHGASIY027422, GWHGASIY027462, GWHGASIY027498, GWHGASIY027581, GWHGASIY028125, GWHGASIY028224, GWHGASIY028352, GWHGASIY028355, GWHGASIY028503, GWHGASIY028658, GWHGASIY028789, GWHGASIY028848, GWHGASIY028880, GWHGASIY028890, GWHGASIY029064, GWHGASIY029095, GWHGASIY029114, GWHGASIY029117, GWHGASIY029216, GWHGASIY029224, GWHGASIY029225, GWHGASIY029237, GWHGASIY029359, GWHGASIY029365,
GWHGASIY029366, GWHGASIY030352, GWHGASIY030356, GWHGASIY030365, GWHGASIY030446, GWHGASIY030457, GWHGASIY030463, GWHGASIY030474, GWHGASIY030488, GWHGASIY030557, GWHGASIY030620, GWHGASIY031107, GWHGASIY031664, GWHGASIY031716, GWHGASIY031877, GWHGASIY032249, GWHGASIY032445, GWHGASIY032448, GWHGASIY032557, GWHGASIY032864, GWHGASIY032892, GWHGASIY032983, GWHGASIY032984, GWHGASIY032990, GWHGASIY032992,
GWHGASIY033338, GWHGASIY033339, GWHGASIY033570, GWHGASIY033576, GWHGASIY033629, GWHGASIY033638, GWHGASIY033754, GWHGASIY033923, GWHGASIY034021, GWHGASIY034459, GWHGASIY034467, GWHGASIY034583, GWHGASIY034994, GWHGASIY035161, GWHGASIY035164, GWHGASIY035166, GWHGASIY035393, GWHGASIY035467, GWHGASIY035468, GWHGASIY035469, GWHGASIY035595, GWHGASIY035880, GWHGASIY036003, GWHGASIY036012, GWHGASIY036027,
GWHGASIY036044, GWHGASIY036045, GWHGASIY036046, GWHGASIY036121, GWHGASIY036129, GWHGASIY036265, GWHGASIY036731, GWHGASIY037017, GWHGASIY037046, GWHGASIY037047, GWHGASIY037407, GWHGASIY037558, GWHGASIY037602, GWHGASIY038103, GWHGASIY038233, GWHGASIY038315, GWHGASIY038351, GWHGASIY039471, GWHGASIY039778, GWHGASIY039836, GWHGASIY039837, GWHGASIY039960, GWHGASIY039965, GWHGASIY039972, GWHGASIY039982,
GWHGASIY039988, GWHGASIY040173, GWHGASIY040384, GWHGASIY040619, GWHGASIY040710, GWHGASIY040779, GWHGASIY040780, GWHGASIY040782, GWHGASIY040784, GWHGASIY040791, GWHGASIY040792, GWHGASIY040793, GWHGASIY040794, GWHGASIY040795, GWHGASIY040825, GWHGASIY040826, GWHGASIY040830, GWHGASIY040832, GWHGASIY040878, GWHGASIY040879, GWHGASIY040926, GWHGASIY041121, GWHGASIY041123, GWHGASIY041124, GWHGASIY041125,
GWHGASIY041127, GWHGASIY041219, GWHGASIY041557, GWHGASIY041579, GWHGASIY041580, GWHGASIY041581, GWHGASIY041585, GWHGASIY041586, GWHGASIY041597, GWHGASIY041599, GWHGASIY041604, GWHGASIY041606, GWHGASIY041611, GWHGASIY041638, GWHGASIY041721, GWHGASIY041743, GWHGASIY041744, GWHGASIY041867, GWHGASIY041934, GWHGASIY041937, GWHGASIY042034, GWHGASIY042160, GWHGASIY042163, GWHGASIY042255, GWHGASIY042398,
GWHGASIY042410, GWHGASIY042486, GWHGASIY042496, GWHGASIY042511, GWHGASIY042636, GWHGASIY042676, GWHGASIY042702, GWHGASIY042720, GWHGASIY042897, GWHGASIY042991, GWHGASIY043232, GWHGASIY043413, GWHGASIY043511, GWHGASIY043529, GWHGASIY043572, GWHGASIY043666, GWHGASIY043801, GWHGASIY043812, GWHGASIY043827, GWHGASIY043845

Enzyme classification > EC_2 transferases > EC_2.5 transferase transferring alkyl or aryl group, other than methyl group (11):
- GWHGASIY027219
- GWHGASIY010893
- GWHGASIY008357
- GWHGASIY021818
- GWHGASIY021820
- GWHGASIY034456
- GWHGASIY008921
- GWHGASIY040072
- GWHGASIY016349
- GWHGASIY007716
- GWHGASIY027223

Enzyme classification > EC_2 transferases > EC_2.7 transferase transferring phosphorus-containing group (445):
GWHGASIY000068, GWHGASIY000216, GWHGASIY000235, GWHGASIY000262, GWHGASIY000263, GWHGASIY000574, GWHGASIY000608, GWHGASIY000609, GWHGASIY000810, GWHGASIY000812, GWHGASIY000814, GWHGASIY000821, GWHGASIY001179, GWHGASIY001198, GWHGASIY001200, GWHGASIY001201, GWHGASIY001285, GWHGASIY001286, GWHGASIY001287, GWHGASIY001288, GWHGASIY001289, GWHGASIY001308, GWHGASIY001463, GWHGASIY001506, GWHGASIY001775,
GWHGASIY001885, GWHGASIY001948, GWHGASIY002068, GWHGASIY002069, GWHGASIY002123, GWHGASIY002248, GWHGASIY002520, GWHGASIY002549, GWHGASIY002586, GWHGASIY002924, GWHGASIY002974, GWHGASIY003167, GWHGASIY003172, GWHGASIY003189, GWHGASIY003225, GWHGASIY003227, GWHGASIY003719, GWHGASIY003917, GWHGASIY004106, GWHGASIY004483, GWHGASIY004555, GWHGASIY004575, GWHGASIY004597, GWHGASIY004638, GWHGASIY004750,
GWHGASIY004752, GWHGASIY004753, GWHGASIY004755, GWHGASIY004756, GWHGASIY004757, GWHGASIY004763, GWHGASIY004764, GWHGASIY004765, GWHGASIY004937, GWHGASIY005051, GWHGASIY005216, GWHGASIY005425, GWHGASIY005531, GWHGASIY005532, GWHGASIY005684, GWHGASIY005860, GWHGASIY005861, GWHGASIY006190, GWHGASIY006861, GWHGASIY006887, GWHGASIY006891, GWHGASIY007163, GWHGASIY007339, GWHGASIY007455, GWHGASIY007643,
GWHGASIY007685, GWHGASIY007763, GWHGASIY007918, GWHGASIY008621, GWHGASIY009237, GWHGASIY009484, GWHGASIY010010, GWHGASIY010069, GWHGASIY010070, GWHGASIY010151, GWHGASIY010319, GWHGASIY010911, GWHGASIY011151, GWHGASIY011200, GWHGASIY011217, GWHGASIY011262, GWHGASIY011298, GWHGASIY011345, GWHGASIY011581, GWHGASIY011582, GWHGASIY011586, GWHGASIY011621, GWHGASIY011801, GWHGASIY011818, GWHGASIY011860,
GWHGASIY011898, GWHGASIY011900, GWHGASIY011951, GWHGASIY012063, GWHGASIY012103, GWHGASIY012159, GWHGASIY012230, GWHGASIY012231, GWHGASIY012237, GWHGASIY012276, GWHGASIY012280, GWHGASIY012339, GWHGASIY012445, GWHGASIY012457, GWHGASIY012458, GWHGASIY012488, GWHGASIY012491, GWHGASIY012492, GWHGASIY012493, GWHGASIY012494, GWHGASIY012495, GWHGASIY012496, GWHGASIY012497, GWHGASIY012498, GWHGASIY012506,
GWHGASIY012525, GWHGASIY012644, GWHGASIY012733, GWHGASIY012738, GWHGASIY012742, GWHGASIY012744, GWHGASIY012808, GWHGASIY012812, GWHGASIY012857, GWHGASIY012939, GWHGASIY012944, GWHGASIY012945, GWHGASIY012946, GWHGASIY012948, GWHGASIY012952, GWHGASIY012965, GWHGASIY013008, GWHGASIY013010, GWHGASIY013240, GWHGASIY013286, GWHGASIY013446, GWHGASIY013447, GWHGASIY013518, GWHGASIY013635, GWHGASIY013837,
GWHGASIY013838, GWHGASIY013865, GWHGASIY013866, GWHGASIY013868, GWHGASIY013869, GWHGASIY013870, GWHGASIY013871, GWHGASIY013872, GWHGASIY013873, GWHGASIY013875, GWHGASIY013876, GWHGASIY013877, GWHGASIY014100, GWHGASIY014201, GWHGASIY014202, GWHGASIY014203, GWHGASIY014233, GWHGASIY014387, GWHGASIY014388, GWHGASIY014406, GWHGASIY014412, GWHGASIY014413, GWHGASIY014414, GWHGASIY014697, GWHGASIY014794,
GWHGASIY014938, GWHGASIY015383, GWHGASIY015387, GWHGASIY015467, GWHGASIY015564, GWHGASIY015632, GWHGASIY015671, GWHGASIY015697, GWHGASIY015830, GWHGASIY016210, GWHGASIY016323, GWHGASIY016324, GWHGASIY016325, GWHGASIY016503, GWHGASIY016509, GWHGASIY017080, GWHGASIY017399, GWHGASIY017447, GWHGASIY017607, GWHGASIY017804, GWHGASIY017933, GWHGASIY018281, GWHGASIY018284, GWHGASIY018514, GWHGASIY018783,
GWHGASIY018816, GWHGASIY018853, GWHGASIY018992, GWHGASIY019035, GWHGASIY019122, GWHGASIY019182, GWHGASIY019965, GWHGASIY020111, GWHGASIY020138, GWHGASIY020167, GWHGASIY020177, GWHGASIY020280, GWHGASIY020321, GWHGASIY020323, GWHGASIY020361, GWHGASIY020532, GWHGASIY020575, GWHGASIY020903, GWHGASIY020989, GWHGASIY020990, GWHGASIY020991, GWHGASIY021068, GWHGASIY021192, GWHGASIY021195, GWHGASIY021197,
GWHGASIY021352, GWHGASIY021704, GWHGASIY021935, GWHGASIY022205, GWHGASIY022260, GWHGASIY022303, GWHGASIY022579, GWHGASIY022580, GWHGASIY022635, GWHGASIY022644, GWHGASIY022743, GWHGASIY022821, GWHGASIY022822, GWHGASIY022824, GWHGASIY022934, GWHGASIY022944, GWHGASIY023231, GWHGASIY023262, GWHGASIY023491, GWHGASIY023501, GWHGASIY023597, GWHGASIY023676, GWHGASIY023677, GWHGASIY023895, GWHGASIY023896,
GWHGASIY023965, GWHGASIY023966, GWHGASIY024004, GWHGASIY024214, GWHGASIY024251, GWHGASIY024341, GWHGASIY024473, GWHGASIY024474, GWHGASIY024475, GWHGASIY024518, GWHGASIY024827, GWHGASIY025076, GWHGASIY025185, GWHGASIY025237, GWHGASIY025327, GWHGASIY025340, GWHGASIY025341, GWHGASIY025411, GWHGASIY025492, GWHGASIY025649, GWHGASIY025696, GWHGASIY025926, GWHGASIY025934, GWHGASIY025947, GWHGASIY025948,
GWHGASIY026086, GWHGASIY026115, GWHGASIY026123, GWHGASIY026167, GWHGASIY026185, GWHGASIY026187, GWHGASIY026236, GWHGASIY026386, GWHGASIY026452, GWHGASIY026554, GWHGASIY026732, GWHGASIY026752, GWHGASIY026760, GWHGASIY026962, GWHGASIY026963, GWHGASIY027002, GWHGASIY027231, GWHGASIY027431, GWHGASIY027438, GWHGASIY027617, GWHGASIY027887, GWHGASIY028232, GWHGASIY028361, GWHGASIY028508, GWHGASIY028854,
GWHGASIY028941, GWHGASIY028996, GWHGASIY029164, GWHGASIY029295, GWHGASIY029432, GWHGASIY029547, GWHGASIY029747, GWHGASIY029800, GWHGASIY029817, GWHGASIY029973, GWHGASIY030223, GWHGASIY030330, GWHGASIY030404, GWHGASIY030409, GWHGASIY030456, GWHGASIY030461, GWHGASIY030467, GWHGASIY030563, GWHGASIY030744, GWHGASIY030928, GWHGASIY031137, GWHGASIY031155, GWHGASIY031169, GWHGASIY031313, GWHGASIY031468,
GWHGASIY031528, GWHGASIY031777, GWHGASIY031779, GWHGASIY032025, GWHGASIY032079, GWHGASIY032216, GWHGASIY032472, GWHGASIY032564, GWHGASIY032921, GWHGASIY032937, GWHGASIY033290, GWHGASIY033318, GWHGASIY033323, GWHGASIY033438, GWHGASIY033467, GWHGASIY034022, GWHGASIY034023, GWHGASIY034024, GWHGASIY034150, GWHGASIY034174, GWHGASIY034233, GWHGASIY034270, GWHGASIY034287, GWHGASIY034288, GWHGASIY034388,
GWHGASIY034946, GWHGASIY034968, GWHGASIY034970, GWHGASIY034972, GWHGASIY034974, GWHGASIY035127, GWHGASIY035249, GWHGASIY035421, GWHGASIY035765, GWHGASIY036207, GWHGASIY036275, GWHGASIY036386, GWHGASIY036417, GWHGASIY036772, GWHGASIY036833, GWHGASIY036888, GWHGASIY037161, GWHGASIY037240, GWHGASIY037362, GWHGASIY037364, GWHGASIY037366, GWHGASIY037490, GWHGASIY037561, GWHGASIY037777, GWHGASIY038030,
GWHGASIY038031, GWHGASIY038032, GWHGASIY038033, GWHGASIY038051, GWHGASIY038052, GWHGASIY038213, GWHGASIY038454, GWHGASIY038468, GWHGASIY038685, GWHGASIY038740, GWHGASIY038787, GWHGASIY039425, GWHGASIY039491, GWHGASIY039562, GWHGASIY039638, GWHGASIY039639, GWHGASIY039663, GWHGASIY039698, GWHGASIY039733, GWHGASIY039990, GWHGASIY040109, GWHGASIY040184, GWHGASIY040236, GWHGASIY040286, GWHGASIY040442,
GWHGASIY040495, GWHGASIY040563, GWHGASIY040580, GWHGASIY040581, GWHGASIY040679, GWHGASIY040680, GWHGASIY040699, GWHGASIY040725, GWHGASIY040745, GWHGASIY040766, GWHGASIY040804, GWHGASIY040893, GWHGASIY041061, GWHGASIY041062, GWHGASIY041071, GWHGASIY041276, GWHGASIY041407, GWHGASIY041417, GWHGASIY041419, GWHGASIY041647, GWHGASIY041668, GWHGASIY041672, GWHGASIY041681, GWHGASIY041826, GWHGASIY042192,
GWHGASIY042248, GWHGASIY042252, GWHGASIY042271, GWHGASIY042334, GWHGASIY042337, GWHGASIY042440, GWHGASIY042610, GWHGASIY042692, GWHGASIY042798, GWHGASIY042847, GWHGASIY042892, GWHGASIY042954, GWHGASIY042964, GWHGASIY042972, GWHGASIY042975, GWHGASIY043147, GWHGASIY043301, GWHGASIY043696, GWHGASIY043857, GWHGASIY043891

Enzyme classification > EC_2 transferases > EC_2.8 transferase transferring sulfur-containing group (62):
GWHGASIY041603, GWHGASIY042065, GWHGASIY014068, GWHGASIY015039, GWHGASIY037004, GWHGASIY041707, GWHGASIY043568, GWHGASIY042124, GWHGASIY006175, GWHGASIY009221, GWHGASIY017809, GWHGASIY006230, GWHGASIY041912, GWHGASIY004935, GWHGASIY027888, GWHGASIY010240, GWHGASIY022546, GWHGASIY022603, GWHGASIY007388, GWHGASIY017687, GWHGASIY043495, GWHGASIY006694, GWHGASIY023654, GWHGASIY041952, GWHGASIY000101,
GWHGASIY022604, GWHGASIY040864, GWHGASIY015038, GWHGASIY016521, GWHGASIY022601, GWHGASIY011812, GWHGASIY006224, GWHGASIY020818, GWHGASIY031118, GWHGASIY007391, GWHGASIY011813, GWHGASIY040796, GWHGASIY041584, GWHGASIY041899, GWHGASIY008220, GWHGASIY022599, GWHGASIY041913, GWHGASIY040867, GWHGASIY020123, GWHGASIY004291, GWHGASIY043567, GWHGASIY016890, GWHGASIY010241, GWHGASIY042649, GWHGASIY034534,
GWHGASIY008741, GWHGASIY020701, GWHGASIY036489, GWHGASIY006231, GWHGASIY016102, GWHGASIY006227, GWHGASIY041605, GWHGASIY005247, GWHGASIY009745, GWHGASIY003933, GWHGASIY042125, GWHGASIY006229
